A KEGG organism pathway
Organism: Borrelia turdi (Prokaryotes > Bacteria > Spirochaetota > Borreliella)
Genes are placed on KEGG's reference pathway by orthology. The organism may not use every step.
Only part of this genome's gene assignments is listed here.

## Genes
* rplA (QIA31_02445): large subunit ribosomal protein L1 [K02863]
* rplJ (QIA31_02440): large subunit ribosomal protein L10 [K02864]
* rplK (QIA31_02450): large subunit ribosomal protein L11 [K02867]
* rplN (QIA31_02960): large subunit ribosomal protein L14 [K02874]
* rplO (QIA31_03005): large subunit ribosomal protein L15 [K02876]
* rplP (QIA31_02945): large subunit ribosomal protein L16 [K02878]
* rplQ (QIA31_03035): large subunit ribosomal protein L17 [K02879]
* rplR (QIA31_02990): large subunit ribosomal protein L18 [K02881]
* rplB (QIA31_02925): large subunit ribosomal protein L2 [K02886]
* rplT (QIA31_01440): large subunit ribosomal protein L20 [K02887]
* rplU (QIA31_04440): large subunit ribosomal protein L21 [K02888]
* rplV (QIA31_02935): large subunit ribosomal protein L22 [K02890]
* rplW (QIA31_02920): large subunit ribosomal protein L23 [K02892]
* rplX (QIA31_02965): large subunit ribosomal protein L24 [K02895]
* QIA31_04485: 50S ribosomal protein L25/general stress protein Ctc [K02897]
* rpmA (QIA31_04450): large subunit ribosomal protein L27 [K02899]
* rpmB (QIA31_02245): large subunit ribosomal protein L28 [K02902]
* rpmC (QIA31_02950): large subunit ribosomal protein L29 [K02904]
* rplC (QIA31_02910): large subunit ribosomal protein L3 [K02906]
* rpmD (QIA31_03000): large subunit ribosomal protein L30 [K02907]
* rpmF (QIA31_04050): large subunit ribosomal protein L32 [K02911]
* rpmG (QIA31_02470): large subunit ribosomal protein L33 [K02913]
* rpmH (QIA31_02705): large subunit ribosomal protein L34 [K02914]
* rpmI (QIA31_01445): large subunit ribosomal protein L35 [K02916]
* rpmJ (QIA31_03015): large subunit ribosomal protein L36 [K02919]
* rplD (QIA31_02915): large subunit ribosomal protein L4 [K02926]
* rplE (QIA31_02970): large subunit ribosomal protein L5 [K02931]
* rplL (QIA31_02435): large subunit ribosomal protein L7/L12 [K02935]
* rplI (QIA31_01075): large subunit ribosomal protein L9 [K02939]
* rpsK (QIA31_03025): small subunit ribosomal protein S11 [K02948]
* rpsL (QIA31_02420): small subunit ribosomal protein S12 [K02950]
* rpsM (QIA31_03020): small subunit ribosomal protein S13 [K02952]
* QIA31_02975: type Z 30S ribosomal protein S14 [K02954]
* rpsO (QIA31_04575): small subunit ribosomal protein S15 [K02956]
* rpsP (QIA31_04015): small subunit ribosomal protein S16 [K02959]
* rpsQ (QIA31_02955): small subunit ribosomal protein S17 [K02961]
* rpsR (QIA31_01080): small subunit ribosomal protein S18 [K02963]
* rpsS (QIA31_02930): small subunit ribosomal protein S19 [K02965]
* rpsB (QIA31_01130): small subunit ribosomal protein S2 [K02967]
* rpsU (QIA31_01795): small subunit ribosomal protein S21 [K02970]
* rpsC (QIA31_02940): small subunit ribosomal protein S3 [K02982]
* rpsD (QIA31_03595): small subunit ribosomal protein S4 [K02986]
* rpsE (QIA31_02995): small subunit ribosomal protein S5 [K02988]
* rpsF (QIA31_01090): small subunit ribosomal protein S6 [K02990]
* rpsG (QIA31_02415): small subunit ribosomal protein S7 [K02992]
* rpsH (QIA31_02980): small subunit ribosomal protein S8 [K02994]
* rpsI (QIA31_02185): small subunit ribosomal protein S9 [K02996]

The pathway described above: Ribosome - Borrelia turdi
KEGG pathway btud03010
Class: Genetic Information Processing > Translation
